Vitamin B6 metabolism in unclassified Clostridiales 5 (metagenomic species pangenome msp_0912)
Subsystem of Gut microbiome atlas model msp_0912, a genome-scale metabolic model of unclassified Clostridiales 5 (metagenomic species pangenome msp_0912). It holds 8 reactions.
The model file names no subsystems; reactions are grouped by the subsystem or pathway that their identifiers have in BiGG, VMH, KEGG or MetaCyc, so a group may be only a fragment of its pathway.

- ATP + Pyridoxal -> ADP + Pyridoxal phosphate in the cytosol. ATP:pyridoxal 5'-phosphotransferase (EC 2.7.1.35), no gene assigned.
- NADPH + H+ + Pyridoxal -> NADP + Pyridoxol in the cytosol. Pyridoxine:NADP+ 4-oxidoreductase (EC 1.1.1.65), no gene assigned.
- ATP + Pyridoxol -> ADP + Pyridoxine phosphate in the cytosol. ATP:pyridoxal 5'-phosphotransferase (EC 2.7.1.35), no gene assigned.
- ATP + PM -> ADP + Pyridoxamine phosphate in the cytosol. ATP:pyridoxal 5'-phosphotransferase (EC 2.7.1.35), no gene assigned.
- 2-Oxoglutarate + 4-(Phosphonooxy)-threonine <-> L-Glutamate + 2-Oxo-3-hydroxy-4-phosphobutanoate in the cytosol. O-Phospho-4-hydroxy-L-threonine:2-oxoglutarate aminotransferase (EC 2.6.1.52), no gene assigned.
- H2O + 4-(Phosphonooxy)-threonine -> Phosphate + H+ + 4-Hydroxy-L-threonine in the cytosol. O-Phospho-4-hydroxy-L-threonine phospho-lyase (adding water) (EC 4.2.3.1), no gene assigned.
- NAD + 4-(Phosphonooxy)-threonine <-> NADH + H+ + 2-Amino-3-oxo-4-phosphonooxybutyrate in the cytosol. NAD-dependent threonine 4-phosphate dehydrogenase (EC 1.1.1.262), no gene assigned.
- H+ + 2-Amino-3-oxo-4-phosphonooxybutyrate -> CO2 + 3-Amino-2-oxopropyl phosphate in the cytosol. rxn05116, no gene assigned.